A KEGG organism pathway
Organism: Burkholderia anthina (Prokaryotes > Bacteria > Betaproteobacteria > Burkholderia)
Derived from the reference map by orthology, which does not show that the pathway is active here.
Only part of this genome's gene assignments is listed here.

[Reactions]
- S-Adenosyl-L-methionine => S-Adenosylmethioninamine. S-Adenosyl-L-methionine + H+ <=> S-Adenosylmethioninamine + CO2 (R00178, EC 4.1.1.50). Catalysed by S-adenosylmethionine decarboxylase: speD (JFN94_28490).
- 5'-Methylthioadenosine => 5-Methylthio-D-ribose. 5'-Methylthioadenosine + H2O <=> Adenine + 5-Methylthio-D-ribose (R01401, EC 3.2.2.9). Catalysed by adenosylhomocysteine nucleosidase: JFN94_07340.
- 5'-Methylthioadenosine => S-Methyl-5-thio-D-ribose 1-phosphate. 5'-Methylthioadenosine + Orthophosphate <=> Adenine + S-Methyl-5-thio-D-ribose 1-phosphate (R01402, EC 2.4.2.28). Catalysed by purine-nucleoside/S-methyl-5'-thioadenosine phosphorylase / adenosine deaminase: pgeF (JFN94_09015).
- 4-Phospho-L-aspartate => L-Aspartate 4-semialdehyde. L-Aspartate 4-semialdehyde + Orthophosphate + NADP+ <=> 4-Phospho-L-aspartate + NADPH + H+ (R02291, EC 1.2.1.11). Catalysed by aspartate-semialdehyde dehydrogenase: asd (JFN94_22515).
- L-Homoserine <=> O-Succinyl-L-homoserine. Succinyl-CoA + L-Homoserine <=> CoA + O-Succinyl-L-homoserine (R01777, EC 2.3.1.46). Catalysed by homoserine O-acetyltransferase/O-succinyltransferase: JFN94_15855.
- L-Cystathionine => L-Homocysteine. L-Cystathionine + H2O <=> L-Homocysteine + Ammonia + Pyruvate (R01286, EC 4.4.1.13). Catalysed by cysteine-S-conjugate beta-lyase: JFN94_08965, metC (JFN94_28420).
- L-Homocysteine => L-Methionine. 5-Methyltetrahydropteroyltri-L-glutamate + L-Homocysteine <=> Tetrahydropteroyltri-L-glutamate + L-Methionine (R04405, EC 2.1.1.14). Catalysed by 5-methyltetrahydropteroyltriglutamate--homocysteine methyltransferase: metE (JFN94_16750).
- S-Adenosyl-L-homocysteine => S-Ribosyl-L-homocysteine. S-Adenosyl-L-homocysteine + H2O <=> S-Ribosyl-L-homocysteine + Adenine (R00194, EC 3.2.2.9). Catalysed by adenosylhomocysteine nucleosidase: JFN94_07340.
- S-Adenosyl-L-methionine => S-Adenosyl-L-homocysteine. S-Adenosyl-L-methionine + DNA cytosine <=> S-Adenosyl-L-homocysteine + 5-Methylcytosine in DNA (R04858, EC 2.1.1.37). Catalysed by DNA (cytosine-5)-methyltransferase 1: JFN94_01970.
- L-Serine <=> O-Acetyl-L-serine. L-Serine + Acetyl-CoA <=> O-Acetyl-L-serine + CoA (R00586, EC 2.3.1.30). Catalysed by serine O-acetyltransferase: JFN94_20340.
- S-Adenosyl-L-methionine => N-Acyl-L-homoserine lactone + 5'-Methylthioadenosine. Acyl-[acyl-carrier protein] + S-Adenosyl-L-methionine <=> Acyl-carrier protein + 5'-Methylthioadenosine + N-Acyl-L-homoserine lactone (R08940, EC 2.3.1.184). Catalysed by acyl homoserine lactone synthase: JFN94_27520.
- L-Homoserine => O-Acetyl-L-homoserine. Acetyl-CoA + L-Homoserine <=> CoA + O-Acetyl-L-homoserine (R01776, EC 2.3.1.31). Catalysed by homoserine O-acetyltransferase/O-succinyltransferase: JFN94_15855.
- (S)-2-Aminobutanoate => gamma-L-Glutamyl-L-2-aminobutyrate. ATP + L-Glutamate + (S)-2-Aminobutanoate <=> ADP + Orthophosphate + gamma-L-Glutamyl-L-2-aminobutyrate (R10993, EC 6.3.2.2). Catalysed by glutamate---cysteine ligase: gshA (JFN94_14690), JFN94_16140.
- L-Cysteine <=> Pyruvate. L-Cysteine + H2O <=> Hydrogen sulfide + Pyruvate + Ammonia (R00782, EC 4.4.1.13). Catalysed by cysteine-S-conjugate beta-lyase: JFN94_08965, metC.
- 3-Sulfino-L-alanine => 3-Sulfinylpyruvate. 3-Sulfino-L-alanine + 2-Oxoglutarate <=> 3-Sulfinylpyruvate + L-Glutamate (R02619, EC 2.6.1.1). Catalysed by aspartate aminotransferase: JFN94_26465.
- L-Cysteine <=> Mercaptopyruvate. L-Cysteine + 2-Oxoglutarate <=> Mercaptopyruvate + Glutamate (R00896, EC 2.6.1.1). Catalysed by aspartate aminotransferase: JFN94_26465.
- L-Cysteate <=> 3-Sulfopyruvate. L-Cysteate + 2-Oxoglutarate <=> 3-Sulfopyruvate + L-Glutamate (R02433, EC 2.6.1.1). Catalysed by aspartate aminotransferase: JFN94_26465.
- L-Cysteine <=> D-Cysteine (R00903, EC 5.1.1.10). Catalysed by amino-acid racemase: JFN94_10895.
- L-Cystine => Thiocysteine. L-Cystine + H2O <=> Pyruvate + Ammonia + Thiocysteine (R02408, EC 4.4.1.13). Catalysed by cysteine-S-conjugate beta-lyase: JFN94_08965, metC.
- L-Serine => Dehydroalanine. L-Serine <=> Dehydroalanine + H2O (R00590, EC 4.3.1.17). Catalysed by L-serine/L-threonine ammonia-lyase: JFN94_06125.
- O-Phospho-L-serine <=> 3-Phosphonooxypyruvate. O-Phospho-L-serine + 2-Oxoglutarate <=> 3-Phosphonooxypyruvate + L-Glutamate (R04173, EC 2.6.1.52). Catalysed by phosphoserine aminotransferase: serC (JFN94_05030).
- 3-Phosphonooxypyruvate <=> 3-Phospho-D-glycerate. 3-Phospho-D-glycerate + NAD+ <=> 3-Phosphonooxypyruvate + NADH + H+ (R01513, EC 1.1.1.95). Catalysed by D-3-phosphoglycerate dehydrogenase / 2-oxoglutarate reductase: JFN94_16030.
- O-Acetyl-L-serine => S-Sulfo-L-cysteine. O-Acetyl-L-serine + Thiosulfate <=> S-Sulfo-L-cysteine + Acetate (R03132, EC 2.5.1.144). Catalysed by S-sulfo-L-cysteine synthase (O-acetyl-L-serine-dependent): cysM (JFN94_05095).

Name of this pathway: Cysteine and methionine metabolism - Burkholderia anthina
KEGG pathway bann00270
Class: Metabolism > Amino acid metabolism
